DTTP biosynthesis in Martelella radicis

Class: Pyrimidine metabolism. Proteins placed by automatic annotation (unreviewed entries).

Member: thymidylate synthase (EC 2.1.1.45). Genes: thyA (GGR30_001689, A0A7W6KI82)
  dUMP + (6R)-5,10-methylene-5,6,7,8-tetrahydrofolate = 7,8-dihydrofolate + dTMP [RHEA:12104]
